Pathway: Chlorocyclohexane and chlorobenzene degradation - Vitreoscilla filiformis
KEGG pathway vff00361
Organism: Vitreoscilla filiformis (Prokaryotes > Bacteria > Betaproteobacteria > Vitreoscilla)
Projected from a reference pathway through KEGG orthologs, so not all of it need apply to this organism.
Class: Metabolism > Xenobiotics biodegradation and metabolism

## Benzene degradation, benzene => catechol (module M00548, complete in this genome)
Step 1: Benzene => Phenol. Benzene + Oxygen + NADH + H+ <=> Phenol + NAD+ + H2O (R10042, EC 1.14.13.244). Catalysed by phenol/toluene 2-monooxygenase (NADH) P3/A3: VITFI_CDS1384; phenol/toluene 2-monooxygenase (NADH) P1/A1: VITFI_CDS1382; phenol/toluene 2-monooxygenase (NADH) P2/A2: VITFI_CDS1383; phenol/toluene 2-monooxygenase (NADH) P4/A4: VITFI_CDS1385; phenol/toluene 2-monooxygenase (NADH) P5/A5: VITFI_CDS1386; phenol/toluene 2-monooxygenase (NADH) P0/A0: VITFI_CDS1381.
Step 2: Phenol => Catechol. Phenol + Oxygen + NADH + H+ <=> Catechol + NAD+ + H2O (R10043, EC 1.14.13.244). Catalysed by phenol/toluene 2-monooxygenase (NADH) P3/A3: VITFI_CDS1384; phenol/toluene 2-monooxygenase (NADH) P1/A1: VITFI_CDS1382; phenol/toluene 2-monooxygenase (NADH) P2/A2: VITFI_CDS1383; phenol/toluene 2-monooxygenase (NADH) P4/A4: VITFI_CDS1385; phenol/toluene 2-monooxygenase (NADH) P5/A5: VITFI_CDS1386; phenol/toluene 2-monooxygenase (NADH) P0/A0: VITFI_CDS1381.

## Further reactions
- 2,5-Dichloro-carboxymethylenebut-2-en-4-olide => 2,5-Dichloro-4-oxohex-2-enedioate. 2,5-Dichloro-carboxymethylenebut-2-en-4-olide + H2O <=> 2,5-Dichloro-4-oxohex-2-enedioate (R06835, EC 3.1.1.45). Catalysed by carboxymethylenebutenolidase: VITFI_CDS0475, VITFI_CDS3431.
- Chloroacetic acid => Glycolate. Chloroacetic acid + H2O <=> Glycolate + Hydrochloric acid (R05287, EC 3.8.1.2). Catalysed by 2-haloacid dehalogenase: VITFI_CDS0971.
- cis-2-Chloro-4-carboxymethylenebut-2-en-1,4-olide => 2-Chloromaleylacetate. cis-2-Chloro-4-carboxymethylenebut-2-en-1,4-olide + H2O <=> 2-Chloromaleylacetate (R05511, EC 3.1.1.45). Catalysed by carboxymethylenebutenolidase: VITFI_CDS0475, VITFI_CDS3431.
- trans-4-Carboxymethylenebut-2-en-4-olide => 2-Maleylacetate. trans-4-Carboxymethylenebut-2-en-4-olide + H2O <=> 2-Maleylacetate (R06838, EC 3.1.1.45). Catalysed by carboxymethylenebutenolidase: VITFI_CDS0475, VITFI_CDS3431.
- cis-4-Carboxymethylenebut-2-en-4-olide => 2-Maleylacetate. cis-4-Carboxymethylenebut-2-en-4-olide + H2O <=> 2-Maleylacetate (R03893, EC 3.1.1.45). Catalysed by carboxymethylenebutenolidase: VITFI_CDS0475, VITFI_CDS3431.
- Protoanemonin => cis-Acetylacrylate. Protoanemonin + H2O <=> cis-Acetylacrylate (R05510, EC 3.1.1.45). Catalysed by carboxymethylenebutenolidase: VITFI_CDS0475, VITFI_CDS3431.
- 4-Chlorocatechol => 5-Chloro-2-hydroxymuconic semialdehyde. 4-Chlorocatechol + Oxygen <=> 5-Chloro-2-hydroxymuconic semialdehyde (R05406, EC 1.13.11.2). Catalysed by catechol 2,3-dioxygenase: VITFI_CDS1389.
- 2,3,5-Trichlorodienelactone => 2,3,5-Trichloromaleylacetate. 2,3,5-Trichlorodienelactone + H2O <=> 2,3,5-Trichloromaleylacetate (R09136, EC 3.1.1.45). Catalysed by carboxymethylenebutenolidase: VITFI_CDS0475, VITFI_CDS3431.

## Modules complete in this genome
- Benzene degradation, benzene => catechol (M00548)
